One subsystem of Path2Models BMID000000141088, a genome-scale metabolic model of Caenorhabditis briggsae: 24 reactions and 34 genes.
The model assigns no subsystems; reactions are grouped by the KEGG pathway of their KEGG reaction, so a group may be only a fragment of its pathway. Arrows are two-way because the pipeline did not curate directions.

reaction | equation | compartment | EC | gene rule | PMID
D-glucose-6-phosphate:NADP+ 1-oxidoreductase | H(+) + 6-O-phosphono-D-glucono-1,5-lactone + NADPH <-> NADP(+) + beta-D-glucose 6-phosphate(2-) | intracellular | 1.1.1.49 | CBG06072 | -
6-phospho-D-gluconate:NADP+ 2-oxidoreductase (decarboxylating) | CO(2) + D-ribulose 5-phosphate(2-) + NADPH <-> 6-phosphonatooxy-D-gluconate + NADP(+) | intracellular | 1.1.1.-, 1.1.1.44 | CBG17632 | -
Isocitrate:NADP+ oxidoreductase (decarboxylating) | CO(2) + 2-oxoglutarate + NADPH <-> NADP(+) + isocitrate(3-) | intracellular | 1.1.1.42 | CBG17397 or CBG21657 or CBG03937 or CBG12504 or CBG16309 or CBG18040 | -
glutathione:NADP+ oxidoreductase | H(+) + glutathione disulfide(2-) + NADPH <-> NADP(+) + 2 glutathione | intracellular | 1.6.4.2, 1.8.1.7 | CBG09773 | -
glutathione:hydrogen-peroxide oxidoreductase | hydrogen peroxide + 2 glutathione <-> glutathione disulfide(2-) + 2 H2O | intracellular | 1.11.1.9 | CBG03799 or CBG16081 or CBG16797 or CBG20879 | -
gamma-L-glutamyl-L-cysteine:glycine ligase (ADP-forming) | H(+) + glutathione + ADP + phosphate <-> glycine + ATP + L-gamma-glutamyl-L-cysteinate(1-) | intracellular | 6.3.2.3 | CBG13395 | -
L-glutamate:L-cysteine gamma-ligase (ADP-forming) | H(+) + L-gamma-glutamyl-L-cysteinate(1-) + ADP + phosphate <-> ATP + L-cysteine zwitterion + L-glutamate | intracellular | 6.3.2.2 | CBG03249 or CBG12061 | -
L-cysteinylglycine dipeptidase | H2O + L-cysteinylglycine <-> glycine + L-cysteine zwitterion | intracellular | 3.4.11.1, 3.4.11.2, 3.4.11.23, 3.4.13.-, 3.4.13.18, 3.4.13.3 | CBG09515 or CBG09450 | -
(5-L-Glutamyl)-L-amino-acid 5-glutamyltransferase (cyclizing) | L-cysteine zwitterion + 5-oxo-L-prolinate <-> L-gamma-glutamyl-L-cysteinate(1-) | intracellular | 2.3.2.4 | CBG11175 | -
R04951 | H2O + R-S-Cysteinylglycine <-> S-alkyl-L-cysteine + glycine | intracellular | 3.4.11.1, 3.4.11.2, 3.4.11.23, 3.4.13.- | CBG09515 or CBG09450 | -
(5-Glutamyl)-peptide:amino-acid 5-glutamyltransferase | H2O + R-S-Glutathione <-> H(+) + R-S-Cysteinylglycine + L-glutamate | intracellular | 2.3.2.2 | CBG05566 or CBG13651 or CBG19133 or CBG22061 | -
glutathione gamma-glutamylaminopeptidase | H2O + glutathione <-> L-cysteinylglycine + L-glutamate | intracellular | 2.3.2.2, 3.4.11.4, 3.4.19.13 | CBG05566 or CBG13651 or CBG19133 or CBG22061 | -
glutathione:L-amino-acid 5-glutamyltransferase | H(+) + an L-amino acid + glutathione <-> 5-L-glutamyl amino acid + L-cysteinylglycine | intracellular | 2.3.2.2 | CBG05566 or CBG13651 or CBG19133 or CBG22061 | -
(5-L-Glutamyl)-L-amino-acid 5-glutamyltransferase (cyclizing) | H(+) + an L-amino acid + 5-oxo-L-prolinate <-> 5-L-glutamyl amino acid | intracellular | 2.3.2.4 | CBG11175 | -
5-oxo-L-proline amidohydrolase (ATP-hydrolysing) | 2 H2O + ATP + 5-oxo-L-prolinate <-> H(+) + ADP + L-glutamate + phosphate | intracellular | 3.5.2.9 | CBG16813 | -
RX:glutathione R-transferase | hexyl group + R-S-Glutathione <-> glutathione + RX | intracellular | 2.5.1.18 | CBG01287 or CBG06825 or CBG10410 or CBG12292 or CBG12295 or CBG18105 | -
trypanathione:NADP+ oxidoreductase | H(+) + trypanothione disulfide(1+) + NADPH <-> trypanothione(1+) + NADP(+) | intracellular | 1.8.1.12 | CBG10154 or CBG20205 | -
2'-deoxyribonucleoside-diphosphate:trypanothione-disulfide 2'-oxidoreductase | H2O + 2'-deoxyribonucleoside diphosphate + trypanothione disulfide(1+) <-> trypanothione(1+) + ribonucleoside diphosphate | intracellular | 1.17.4.1 | CBG10154 or CBG20205 | -
trypanothione:hydroperoxide oxidoreductase | H2O + trypanothione disulfide(1+) + a primary alcohol <-> trypanothione(1+) + alkyl hydroperoxide | intracellular | 1.11.1.15 | CBG10154 or CBG20205 | -
2'-deoxyribonucleoside-diphosphate:tryparedoxin-disulfide 2'-oxidoreductase | H2O + 2'-deoxyribonucleoside diphosphate + Tryparedoxin disulfide <-> ribonucleoside diphosphate + Tryparedoxin | intracellular | 1.17.4.1 | CBG10154 or CBG20205 | -
L-ornithine carboxy-lyase (putrescine-forming) | H(+) + L-ornithinium(1+) <-> putrescine + CO(2) | intracellular | 4.1.1.17 | CBG19040 | -
S-adenosylmethioninamine:putrescine 3-aminopropyltransferase | H(+) + spermidine(3+) + 5'-S-methyl-5'-thioadenosine <-> putrescine + S-adenosylmethioninaminium | intracellular | 2.5.1.16 | CBG07888 | -
S-adenosylmethioninamine:spermidine 3-aminopropyltransferase | H(+) + 5'-S-methyl-5'-thioadenosine + spermine(4+) <-> spermidine(3+) + S-adenosylmethioninaminium | intracellular | 2.5.1.16, 2.5.1.22 | CBG07888 | -
S-adenosylmethioninamine:cadaverine 3-aminopropyltransferase | H(+) + 5'-S-methyl-5'-thioadenosine + aminopropylcadaverine <-> S-adenosylmethioninaminium + cadaverine | intracellular | 2.5.1.16 | CBG07888 | -

Subsystem: Glutathione metabolism